Clusters of the STRING functional association network
Organism: Dickeya dadantii
Each line gives the genes, then the name.

thiH (Thiamin biosynthesis ThiGH complex subunit); thiG (Thiamin biosynthesis ThiGH complex subunit); thiS (Thiamin biosynthesis protein, sulfur donor); thiF (Thiamin (thiazole moiety) biosynthesis protein); thiE (Thiamin phosphate synthase (thiamin phosphate pyrophosphorylase)); thiC (Thiamin (pyrimidine moiety) biosynthesis protein); thiL (Thiamin-monophosphate kinase); rsgA (Ribosome small subunit-dependent GTPase A); thiK (Thiamin kinase); thiM (Hydroxyethylthiazole kinase); thiD (Bifunctional hydroxy-methylpyrimidine kinase/hydroxy-phosphomethylpyri) -> Thiamine diphosphate metabolic process
thiH (Thiamin biosynthesis ThiGH complex subunit); thiG (Thiamin biosynthesis ThiGH complex subunit); thiS (Thiamin biosynthesis protein, sulfur donor); thiF (Thiamin (thiazole moiety) biosynthesis protein); thiC (Thiamin (pyrimidine moiety) biosynthesis protein) -> Thiamine biosynthetic process
bioH (Carboxylesterase); kbl (Glycine C-acetyltransferase); tdh (Threonine 3-dehydrogenase, NAD(P)-binding protein); bioA (Adenosylmethionine-8-amino-7-oxononanoate aminotransferase); bioB (Biotin synthase); bioF (8-amino-7-oxononanoate synthase); bioC (Predicted methltransferase, enzyme of biotin synthesis); bioD (Dethiobiotin synthetase); ynfK (Predicted dethiobiotin synthetase); ydfG (NADP-dependent L-serine/L-allo-threonine dehydrogenase ydfG) -> Biotin biosynthesis, and L-threonine catabolic process to glycine
bioA (Adenosylmethionine-8-amino-7-oxononanoate aminotransferase); bioB (Biotin synthase); bioF (8-amino-7-oxononanoate synthase); bioD (Dethiobiotin synthetase); ynfK (Predicted dethiobiotin synthetase) -> Biotin biosynthesis
ispE (4-diphosphocytidyl-2-C-methylerythritol kinase); bacA (Undecaprenyl pyrophosphate phosphatase); pldA (Outer membrane phospholipase A); pldB (Lysophospholipase L(2)); cls (Cardiolipin synthase 1); dxr (1-deoxy-d-xylulose 5-phosphate reductoisomerase); ispU (Undecaprenyl pyrophosphate synthetase (di-trans,poly-cis-decaprenylcis); pssA (Phosphatidylserine synthase (CDP-diacylglycerol-serine O-phosphatidylt); ispH (1-hydroxy-2-methyl-2-(E)-butenyl 4-diphosphate reductase, 4Fe-4S prote); pgpA (Phosphatidylglycerophosphatase A); dxs (1-deoxyxylulose-5-phosphate synthase, thiamine-requiring, FAD-requirin); ispA (Geranyltranstransferase); xseB (Exonuclease VII small subunit); psd (Phosphatidylserine decarboxylase); ADM96897.1 (Phospholipase C 4 precursor); aas (2-acylglycerophosphoethanolamine acyltransferase); ygeD (Predicted inner membrane protein); elaA (Acetyltransferase); dgkA (Diacylglycerol kinase); cdh (Protein involved in CDP-diacylglycerol diphosphatase activity and phos); ADM99690.1 (Protein involved in phosphatidylserine decarboxylase activity and phos); yfhB (Protein involved in (DEPRECATED) molecular function unknown and (DEPRE); ispB (Octaprenyl diphosphate synthase); ispG (1-hydroxy-2-methyl-2-(E)-butenyl 4-diphosphate synthase); xseA (Exonuclease VII, large subunit); ispD (2-C-methyl-D-erythritol 4-phosphate cytidylyltransferase); ispF (2-C-methyl-D-erythritol 2,4-cyclodiphosphate synthase); pgsA (CDP-diacylglycerol--glycerol-3-phosphate 3-phosphatidyltransferase); ybhO (Cardiolipin synthetase); pgpB (Protein involved in phospholipid biosynthetic process); cdsA (CDP-diglyceride synthase); rseP (Inner membrane zinc RIP metalloprotease) -> Glycerophospholipid metabolism, and Terpenoid backbone biosynthesis
ispE (4-diphosphocytidyl-2-C-methylerythritol kinase); bacA (Undecaprenyl pyrophosphate phosphatase); dxr (1-deoxy-d-xylulose 5-phosphate reductoisomerase); ispU (Undecaprenyl pyrophosphate synthetase (di-trans,poly-cis-decaprenylcis); ispH (1-hydroxy-2-methyl-2-(E)-butenyl 4-diphosphate reductase, 4Fe-4S prote); dxs (1-deoxyxylulose-5-phosphate synthase, thiamine-requiring, FAD-requirin); ispA (Geranyltranstransferase); xseB (Exonuclease VII small subunit); dgkA (Diacylglycerol kinase); cdh (Protein involved in CDP-diacylglycerol diphosphatase activity and phos); ispB (Octaprenyl diphosphate synthase); ispG (1-hydroxy-2-methyl-2-(E)-butenyl 4-diphosphate synthase); xseA (Exonuclease VII, large subunit); ispD (2-C-methyl-D-erythritol 4-phosphate cytidylyltransferase); ispF (2-C-methyl-D-erythritol 2,4-cyclodiphosphate synthase); cdsA (CDP-diglyceride synthase); rseP (Inner membrane zinc RIP metalloprotease) -> Terpenoid backbone biosynthesis, and Exodeoxyribonuclease VII complex
ispE (4-diphosphocytidyl-2-C-methylerythritol kinase); dxr (1-deoxy-d-xylulose 5-phosphate reductoisomerase); ispH (1-hydroxy-2-methyl-2-(E)-butenyl 4-diphosphate reductase, 4Fe-4S prote); dxs (1-deoxyxylulose-5-phosphate synthase, thiamine-requiring, FAD-requirin); ispA (Geranyltranstransferase); xseB (Exonuclease VII small subunit); ispB (Octaprenyl diphosphate synthase); ispG (1-hydroxy-2-methyl-2-(E)-butenyl 4-diphosphate synthase); xseA (Exonuclease VII, large subunit); ispD (2-C-methyl-D-erythritol 4-phosphate cytidylyltransferase); ispF (2-C-methyl-D-erythritol 2,4-cyclodiphosphate synthase) -> Terpenoid backbone biosynthesis
ispE (4-diphosphocytidyl-2-C-methylerythritol kinase); ispH (1-hydroxy-2-methyl-2-(E)-butenyl 4-diphosphate reductase, 4Fe-4S prote); ispG (1-hydroxy-2-methyl-2-(E)-butenyl 4-diphosphate synthase); ispD (2-C-methyl-D-erythritol 4-phosphate cytidylyltransferase); ispF (2-C-methyl-D-erythritol 2,4-cyclodiphosphate synthase) -> Isopentenyl diphosphate metabolic process
bacA (Undecaprenyl pyrophosphate phosphatase); ispU (Undecaprenyl pyrophosphate synthetase (di-trans,poly-cis-decaprenylcis); dgkA (Diacylglycerol kinase); cdh (Protein involved in CDP-diacylglycerol diphosphatase activity and phos); cdsA (CDP-diglyceride synthase); rseP (Inner membrane zinc RIP metalloprotease) -> Mixed, incl. CDP-diacylglycerol metabolic process, and Undecaprenyl-diphosphatase activity
pldA (Outer membrane phospholipase A); pldB (Lysophospholipase L(2)); cls (Cardiolipin synthase 1); pssA (Phosphatidylserine synthase (CDP-diacylglycerol-serine O-phosphatidylt); pgpA (Phosphatidylglycerophosphatase A); psd (Phosphatidylserine decarboxylase); ADM96897.1 (Phospholipase C 4 precursor); aas (2-acylglycerophosphoethanolamine acyltransferase); ygeD (Predicted inner membrane protein); elaA (Acetyltransferase); ADM99690.1 (Protein involved in phosphatidylserine decarboxylase activity and phos); yfhB (Protein involved in (DEPRECATED) molecular function unknown and (DEPRE); pgsA (CDP-diacylglycerol--glycerol-3-phosphate 3-phosphatidyltransferase); ybhO (Cardiolipin synthetase); pgpB (Protein involved in phospholipid biosynthetic process) -> Phosphatidylglycerol metabolic process, and Phospholipase activity
pldA (Outer membrane phospholipase A); pldB (Lysophospholipase L(2)); pssA (Phosphatidylserine synthase (CDP-diacylglycerol-serine O-phosphatidylt); psd (Phosphatidylserine decarboxylase); ADM99690.1 (Protein involved in phosphatidylserine decarboxylase activity and phos) -> Phosphatidylserine decarboxylase, and Phospholipase activity
cls (Cardiolipin synthase 1); pgpA (Phosphatidylglycerophosphatase A); ADM96897.1 (Phospholipase C 4 precursor); yfhB (Protein involved in (DEPRECATED) molecular function unknown and (DEPRE); pgsA (CDP-diacylglycerol--glycerol-3-phosphate 3-phosphatidyltransferase); ybhO (Cardiolipin synthetase); pgpB (Protein involved in phospholipid biosynthetic process) -> Phosphatidylglycerol metabolic process
dapF (Diaminopimelate epimerase); asd (Aspartate-semialdehyde dehydrogenase, NAD(P)-binding protein); thrC (Threonine synthase); thrB (Homoserine kinase); thrA (Bifunctional aspartokinase I/homoserine dehydrogenase I); serA (D-3-phosphoglycerate dehydrogenase); aroC (Chorismate synthase); argD (Ornithine aminotransferase); pabA (Aminodeoxychorismate synthase, subunit II); trpA (Tryptophan synthase, alpha subunit); trpB (Tryptophan synthase, beta subunit); trpC (Protein involved in catalytic activity, indole-3-glycerol-phosphate sy); trpD (Anthranilate phosphoribosyltransferase); trpG (Anthranilate synthase component II); trpE (Protein involved in anthranilate synthase activity, oxo-acid-lyase act); ADM96560.1 (Protein involved in shikimate 5-dehydrogenase activity and amino acid ); argA (N-acetylglutamate synthase); ADM97260.1 (D-3-phosphoglycerate dehydrogenase); dapD (2,3,4,5-tetrahydropyridine-2-carboxylate N-succinyltransferase); argG (Protein involved in argininosuccinate synthase activity, ATP binding a); ADN00687.1 (Phosphoserine aminotransferase); argI (Ornithine carbamoyltransferase); dapB (Dihydrodipicolinate reductase); aroE (Dehydroshikimate reductase, NAD(P)-binding protein); tyrA (Protein involved in chorismate mutase activity, prephenate dehydrogena); ADM97331.1 (Phosphoserine phosphatase); aroL (Shikimate kinase II); argE (Acetylornithine deacetylase); argC (N-acetyl-gamma-glutamylphosphate reductase); argB (Acetylglutamate kinase); usg (Protein involved in aspartate-semialdehyde dehydrogenase activity, NAD); pdxB (Erythronate-4-phosphate dehydrogenase); lysC (Aspartokinase III); pabC (4-amino-4-deoxychorismate lyase component of para-aminobenzoate syntha); dapE (N-succinyl-L,L-diaminopimelate desuccinylase); dapA (Dihydrodipicolinate synthase); lysA (Diaminopimelate decarboxylase, PLP-binding protein); hisG (ATP phosphoribosyltransferase); hisD (Bifunctional histidinal dehydrogenase/histidinol dehydrogenase); hisC (Histidinol-phosphate aminotransferase); hisB (Bifunctional histidinol-phosphatase/imidazoleglycerol-phosphate dehydr); hisH (Imidazole glycerol phosphate synthase, glutamine amidotransferase subu); hisA (N-(5'-phospho-L-ribosyl-formimino)-5-amino-1- (5'-phosphoribosyl)-4-im); hisF (Imidazole glycerol phosphate synthase, catalytic subunit with HisH); hisI (Histidine biosynthesis bifunctional protein HisIE); ADM99702.1 (Acetylornithine deacetylase); ADM99707.1 (Acetylornithine deacetylase); virA (Protein involved in catalytic activity, diaminopimelate decarboxylase ); argR (DNA-binding transcriptional regulatory protein); pabB (Aminodeoxychorismate synthase, subunit I); metL (Bifunctional aspartokinase/homoserine dehydrogenase); aroQ (3-dehydroquinate dehydratase); aroA (3-phosphoshikimate 1-carboxyvinyltransferase); aroK (Shikimate kinase I); aroB (3-dehydroquinate synthase); gltP-2 (Protein involved in sodium:dicarboxylate symporter activity and dicarb); serC (3-phosphoserine/phosphohydroxythreonine aminotransferase); argH (Argininosuccinate lyase) -> Amino-acid biosynthesis, and D-isomer specific 2-hydroxyacid dehydrogenase, catalytic domain
dapF (Diaminopimelate epimerase); asd (Aspartate-semialdehyde dehydrogenase, NAD(P)-binding protein); thrC (Threonine synthase); thrB (Homoserine kinase); thrA (Bifunctional aspartokinase I/homoserine dehydrogenase I); aroC (Chorismate synthase); argD (Ornithine aminotransferase); pabA (Aminodeoxychorismate synthase, subunit II); trpA (Tryptophan synthase, alpha subunit); trpB (Tryptophan synthase, beta subunit); trpC (Protein involved in catalytic activity, indole-3-glycerol-phosphate sy); trpD (Anthranilate phosphoribosyltransferase); trpG (Anthranilate synthase component II); trpE (Protein involved in anthranilate synthase activity, oxo-acid-lyase act); ADM96560.1 (Protein involved in shikimate 5-dehydrogenase activity and amino acid ); argA (N-acetylglutamate synthase); dapD (2,3,4,5-tetrahydropyridine-2-carboxylate N-succinyltransferase); argG (Protein involved in argininosuccinate synthase activity, ATP binding a); argI (Ornithine carbamoyltransferase); dapB (Dihydrodipicolinate reductase); aroE (Dehydroshikimate reductase, NAD(P)-binding protein); tyrA (Protein involved in chorismate mutase activity, prephenate dehydrogena); ADM97331.1 (Phosphoserine phosphatase); aroL (Shikimate kinase II); argE (Acetylornithine deacetylase); argC (N-acetyl-gamma-glutamylphosphate reductase); argB (Acetylglutamate kinase); usg (Protein involved in aspartate-semialdehyde dehydrogenase activity, NAD); lysC (Aspartokinase III); pabC (4-amino-4-deoxychorismate lyase component of para-aminobenzoate syntha); dapE (N-succinyl-L,L-diaminopimelate desuccinylase); dapA (Dihydrodipicolinate synthase); lysA (Diaminopimelate decarboxylase, PLP-binding protein); hisG (ATP phosphoribosyltransferase); hisD (Bifunctional histidinal dehydrogenase/histidinol dehydrogenase); hisC (Histidinol-phosphate aminotransferase); hisB (Bifunctional histidinol-phosphatase/imidazoleglycerol-phosphate dehydr); hisH (Imidazole glycerol phosphate synthase, glutamine amidotransferase subu); hisA (N-(5'-phospho-L-ribosyl-formimino)-5-amino-1- (5'-phosphoribosyl)-4-im); hisF (Imidazole glycerol phosphate synthase, catalytic subunit with HisH); hisI (Histidine biosynthesis bifunctional protein HisIE); ADM99702.1 (Acetylornithine deacetylase); ADM99707.1 (Acetylornithine deacetylase); virA (Protein involved in catalytic activity, diaminopimelate decarboxylase ); argR (DNA-binding transcriptional regulatory protein); pabB (Aminodeoxychorismate synthase, subunit I); metL (Bifunctional aspartokinase/homoserine dehydrogenase); aroQ (3-dehydroquinate dehydratase); aroA (3-phosphoshikimate 1-carboxyvinyltransferase); aroK (Shikimate kinase I); aroB (3-dehydroquinate synthase); argH (Argininosuccinate lyase) -> Amino-acid biosynthesis, and Anthranilate synthase/para-aminobenzoate synthase like domain
dapF (Diaminopimelate epimerase); asd (Aspartate-semialdehyde dehydrogenase, NAD(P)-binding protein); thrC (Threonine synthase); thrB (Homoserine kinase); thrA (Bifunctional aspartokinase I/homoserine dehydrogenase I); argD (Ornithine aminotransferase); argA (N-acetylglutamate synthase); dapD (2,3,4,5-tetrahydropyridine-2-carboxylate N-succinyltransferase); argG (Protein involved in argininosuccinate synthase activity, ATP binding a); argI (Ornithine carbamoyltransferase); dapB (Dihydrodipicolinate reductase); ADM97331.1 (Phosphoserine phosphatase); argE (Acetylornithine deacetylase); argC (N-acetyl-gamma-glutamylphosphate reductase); argB (Acetylglutamate kinase); usg (Protein involved in aspartate-semialdehyde dehydrogenase activity, NAD); lysC (Aspartokinase III); dapE (N-succinyl-L,L-diaminopimelate desuccinylase); dapA (Dihydrodipicolinate synthase); lysA (Diaminopimelate decarboxylase, PLP-binding protein); hisG (ATP phosphoribosyltransferase); hisD (Bifunctional histidinal dehydrogenase/histidinol dehydrogenase); hisC (Histidinol-phosphate aminotransferase); hisB (Bifunctional histidinol-phosphatase/imidazoleglycerol-phosphate dehydr); hisH (Imidazole glycerol phosphate synthase, glutamine amidotransferase subu); hisA (N-(5'-phospho-L-ribosyl-formimino)-5-amino-1- (5'-phosphoribosyl)-4-im); hisF (Imidazole glycerol phosphate synthase, catalytic subunit with HisH); hisI (Histidine biosynthesis bifunctional protein HisIE); ADM99702.1 (Acetylornithine deacetylase); ADM99707.1 (Acetylornithine deacetylase); virA (Protein involved in catalytic activity, diaminopimelate decarboxylase ); argR (DNA-binding transcriptional regulatory protein); metL (Bifunctional aspartokinase/homoserine dehydrogenase); argH (Argininosuccinate lyase) -> Lysine biosynthetic process, and Histidine biosynthesis
dapF (Diaminopimelate epimerase); asd (Aspartate-semialdehyde dehydrogenase, NAD(P)-binding protein); thrC (Threonine synthase); thrB (Homoserine kinase); thrA (Bifunctional aspartokinase I/homoserine dehydrogenase I); dapB (Dihydrodipicolinate reductase); ADM97331.1 (Phosphoserine phosphatase); usg (Protein involved in aspartate-semialdehyde dehydrogenase activity, NAD); lysC (Aspartokinase III); dapA (Dihydrodipicolinate synthase); lysA (Diaminopimelate decarboxylase, PLP-binding protein); hisG (ATP phosphoribosyltransferase); hisD (Bifunctional histidinal dehydrogenase/histidinol dehydrogenase); hisC (Histidinol-phosphate aminotransferase); hisB (Bifunctional histidinol-phosphatase/imidazoleglycerol-phosphate dehydr); hisH (Imidazole glycerol phosphate synthase, glutamine amidotransferase subu); hisA (N-(5'-phospho-L-ribosyl-formimino)-5-amino-1- (5'-phosphoribosyl)-4-im); hisF (Imidazole glycerol phosphate synthase, catalytic subunit with HisH); hisI (Histidine biosynthesis bifunctional protein HisIE); virA (Protein involved in catalytic activity, diaminopimelate decarboxylase ); metL (Bifunctional aspartokinase/homoserine dehydrogenase) -> Histidine biosynthesis, and Threonine biosynthetic process
dapF (Diaminopimelate epimerase); asd (Aspartate-semialdehyde dehydrogenase, NAD(P)-binding protein); thrC (Threonine synthase); thrB (Homoserine kinase); thrA (Bifunctional aspartokinase I/homoserine dehydrogenase I); dapB (Dihydrodipicolinate reductase); usg (Protein involved in aspartate-semialdehyde dehydrogenase activity, NAD); lysC (Aspartokinase III); dapA (Dihydrodipicolinate synthase); lysA (Diaminopimelate decarboxylase, PLP-binding protein); virA (Protein involved in catalytic activity, diaminopimelate decarboxylase ); metL (Bifunctional aspartokinase/homoserine dehydrogenase) -> Threonine biosynthetic process, and Lysine biosynthesis
asd (Aspartate-semialdehyde dehydrogenase, NAD(P)-binding protein); thrC (Threonine synthase); thrB (Homoserine kinase); thrA (Bifunctional aspartokinase I/homoserine dehydrogenase I); lysC (Aspartokinase III); metL (Bifunctional aspartokinase/homoserine dehydrogenase) -> Threonine biosynthetic process
dapF (Diaminopimelate epimerase); dapB (Dihydrodipicolinate reductase); usg (Protein involved in aspartate-semialdehyde dehydrogenase activity, NAD); dapA (Dihydrodipicolinate synthase); lysA (Diaminopimelate decarboxylase, PLP-binding protein); virA (Protein involved in catalytic activity, diaminopimelate decarboxylase ) -> Lysine biosynthesis, and Diaminopimelate decarboxylase activity
hisG (ATP phosphoribosyltransferase); hisD (Bifunctional histidinal dehydrogenase/histidinol dehydrogenase); hisC (Histidinol-phosphate aminotransferase); hisB (Bifunctional histidinol-phosphatase/imidazoleglycerol-phosphate dehydr); hisI (Histidine biosynthesis bifunctional protein HisIE) -> Histidine biosynthesis
argD (Ornithine aminotransferase); argA (N-acetylglutamate synthase); dapD (2,3,4,5-tetrahydropyridine-2-carboxylate N-succinyltransferase); argG (Protein involved in argininosuccinate synthase activity, ATP binding a); argI (Ornithine carbamoyltransferase); argE (Acetylornithine deacetylase); argC (N-acetyl-gamma-glutamylphosphate reductase); argB (Acetylglutamate kinase); dapE (N-succinyl-L,L-diaminopimelate desuccinylase); ADM99702.1 (Acetylornithine deacetylase); ADM99707.1 (Acetylornithine deacetylase); argR (DNA-binding transcriptional regulatory protein); argH (Argininosuccinate lyase) -> Arginine biosynthesis, and Succinyl-diaminopimelate desuccinylase activity
argA (N-acetylglutamate synthase); argG (Protein involved in argininosuccinate synthase activity, ATP binding a); argI (Ornithine carbamoyltransferase); argC (N-acetyl-gamma-glutamylphosphate reductase); argB (Acetylglutamate kinase); argH (Argininosuccinate lyase) -> Ornithine metabolic process, and Arginine biosynthesis
aroC (Chorismate synthase); pabA (Aminodeoxychorismate synthase, subunit II); trpA (Tryptophan synthase, alpha subunit); trpB (Tryptophan synthase, beta subunit); trpC (Protein involved in catalytic activity, indole-3-glycerol-phosphate sy); trpD (Anthranilate phosphoribosyltransferase); trpG (Anthranilate synthase component II); trpE (Protein involved in anthranilate synthase activity, oxo-acid-lyase act); ADM96560.1 (Protein involved in shikimate 5-dehydrogenase activity and amino acid ); aroE (Dehydroshikimate reductase, NAD(P)-binding protein); tyrA (Protein involved in chorismate mutase activity, prephenate dehydrogena); aroL (Shikimate kinase II); pabC (4-amino-4-deoxychorismate lyase component of para-aminobenzoate syntha); pabB (Aminodeoxychorismate synthase, subunit I); aroQ (3-dehydroquinate dehydratase); aroA (3-phosphoshikimate 1-carboxyvinyltransferase); aroK (Shikimate kinase I); aroB (3-dehydroquinate synthase) -> Aromatic amino acid biosynthesis, and Anthranilate synthase/para-aminobenzoate synthase like domain
trpA (Tryptophan synthase, alpha subunit); trpB (Tryptophan synthase, beta subunit); trpC (Protein involved in catalytic activity, indole-3-glycerol-phosphate sy); trpD (Anthranilate phosphoribosyltransferase); trpG (Anthranilate synthase component II); trpE (Protein involved in anthranilate synthase activity, oxo-acid-lyase act) -> Tryptophan biosynthesis
aroC (Chorismate synthase); aroE (Dehydroshikimate reductase, NAD(P)-binding protein); tyrA (Protein involved in chorismate mutase activity, prephenate dehydrogena); aroL (Shikimate kinase II); aroA (3-phosphoshikimate 1-carboxyvinyltransferase); aroK (Shikimate kinase I); aroB (3-dehydroquinate synthase) -> Chorismate biosynthetic process
tufB (Translation elongation factor Tu); rplK (50S ribosomal subunit protein L11); rplA (50S ribosomal subunit protein L1); rplJ (50S ribosomal subunit protein L10); rpsT (30S ribosomal subunit protein S20); rplI (50S ribosomal subunit protein L9); tufA (Translation elongation factor Tu); rplM (50S ribosomal subunit protein L13); rpsI (30S ribosomal subunit protein S9); rpsB (30S ribosomal subunit protein S2); rpsJ (30S ribosomal subunit protein S10); rplD (50S ribosomal subunit protein L4); rplW (50S ribosomal subunit protein L23); rpsS (30S ribosomal subunit protein S19); rplV (50S ribosomal subunit protein L22); rpsC (30S ribosomal subunit protein S3); rplP (50S ribosomal subunit protein L16); rpmC (50S ribosomal subunit protein L29); rpsQ (30S ribosomal subunit protein S17); rplN (50S ribosomal subunit protein L14); rplE (50S ribosomal subunit protein L5); rpsH (30S ribosomal subunit protein S8); rplF (50S ribosomal subunit protein L6); rplR (50S ribosomal subunit protein L18); rpsE (30S ribosomal subunit protein S5); rpmD (50S ribosomal subunit protein L30); rplO (50S ribosomal subunit protein L15); rpsM (30S ribosomal subunit protein S13); rpsK (30S ribosomal subunit protein S11); rpsD (30S ribosomal subunit protein S4); rpoA (DNA-directed RNA polymerase alpha subunit); rplQ (50S ribosomal subunit protein L17); efp (Elongation factor EF-P); rpsO (30S ribosomal subunit protein S15); rpmA (50S ribosomal subunit protein L27); rpsF (30S ribosomal subunit protein S6); rpsR (30S ribosomal subunit protein S18); rpmB (50S ribosomal subunit protein L28); rpmG (50S ribosomal subunit protein L33); rpsU (30S ribosomal subunit protein S21); rplT (50S ribosomal subunit protein L20); rpmI (50S ribosomal subunit protein L35); rplY (50S ribosomal subunit protein L25); rpsP (30S ribosomal subunit protein S16); rplS (50S ribosomal subunit protein L19); tig (Peptidyl-prolyl cis/trans isomerase (trigger factor)); fusA (Protein chain elongation factor EF-G, GTP-binding protein); rpsG (30S ribosomal subunit protein S7); rpmF (50S ribosomal subunit protein L32); rplC (50S ribosomal subunit protein L3); rpsN (30S ribosomal subunit protein S14); rpsL (30S ribosomal subunit protein S12); rplL (50S ribosomal subunit protein L7/L12); rplU (50S ribosomal subunit protein L21); rplB (LSU ribosomal protein L2p (L8e)); rpmJ (50S ribosomal subunit protein L36); rplX (LSU ribosomal protein L24p (L26e)); rpmH (LSU ribosomal protein L34p); rpmE (LSU ribosomal protein L31p) -> Ribosome
serA (D-3-phosphoglycerate dehydrogenase); ADM97260.1 (D-3-phosphoglycerate dehydrogenase); ADN00687.1 (Phosphoserine aminotransferase); pdxB (Erythronate-4-phosphate dehydrogenase); serC (3-phosphoserine/phosphohydroxythreonine aminotransferase) -> L-serine biosynthetic process
ilvG (Acetolactate synthase large subunit); ilvM (Acetolactate synthase II, small subunit); ilvE (Branched-chain amino-acid aminotransferase); ilvD (Dihydroxyacid dehydratase); ilvA (Threonine dehydratase biosynthetic); ilvC (Ketol-acid reductoisomerase, NAD(P)-binding protein); putP (Proline:sodium symporter); putA (Proline dehydrogenase (Proline oxidase) / Delta-1-pyrroline-5-carboxyl); pck (Phosphoenolpyruvate carboxykinase); mqo (Malate:quinone oxidoreductase); ADN00322.1 (Oxalate decarboxylase oxdD); ADM98708.1 (Branched-chain amino acid aminotransferase); gltD (Glutamate synthase, 4Fe-4S protein, small subunit); gltB (Glutamate synthase, large subunit); proB (Gamma-glutamate kinase); proA (Gamma-glutamylphosphate reductase); avtA (Valine-pyruvate aminotransferase); ADN00733.1 (Pyridine nucleotide-disulfide oxidoreductase family protein); glnA (Glutamine synthetase); ADM96950.1 (Protein involved in electron carrier activity, oxidoreductase activity); leuC (3-isopropylmalate isomerase subunit, dehydratase component); leuD (3-isopropylmalate isomerase subunit); ilvB (Acetolactate synthase large subunit); ilvN (Protein involved in acetolactate synthase activity, amino acid binding); maeB (Protein involved in malic enzyme activity, oxidoreductase activity, ac); fumA (Fumarate hydratase class I); yeaU (Protein involved in tartrate dehydrogenase activity, NAD binding, oxid); gltA (Citrate synthase); fdoG (Formate dehydrogenase-O, large subunit); fdoH (Formate dehydrogenase-O, Fe-S subunit); fdoI (Formate dehydrogenase-O, cytochrome b556 subunit); ppc (Phosphoenolpyruvate carboxylase); nifJ (Protein involved in iron ion binding, oxidoreductase activity, acting ); budB (Acetolactate synthase, catabolic); budA (Alpha-acetolactate decarboxylase); ilvH (Acetolactate synthase III, thiamin-dependent, small subunit); ilvI (Acetolactate synthase large subunit); acs (Acetyl-coenzyme A synthetase); proC (Pyrroline-5-carboxylate reductase); ldhA (Fermentative D-lactate dehydrogenase, NAD-dependent); mdh (Malate dehydrogenase, NAD(P)-binding protein); leuA-2 (2-isopropylmalate synthase); sfcA (Malate dehydrogenase, (decarboxylating, NAD-requiring) (malic enzyme)); yfbQ (Predicted aminotransferase); purU (Formyltetrahydrofolate deformylase); fumC (Fumarate hydratase (fumarase C),aerobic Class II); leuA (2-isopropylmalate synthase); leuB (3-isopropylmalate dehydrogenase); Dda3937_04568 (Nitrilase/cyanide hydratase and apolipoprotein N-acyltransferase); pykF (Pyruvate kinase I) -> Valine, leucine and isoleucine biosynthesis, and Pyruvate metabolism
